Organism: Solanum tuberosum
Source: MapMan bin assignment (Mercator4 v7, UniTato)

Genes assigned to this bin (1):
- Soltu.DM.01G025710

MapMan bin: External stimuli response > light > multiple photoreceptor signalling > substrate adaptor module of CUL4-DDB1 ubiquitin ligase complex > COP1 E3 ubiquitin ligase activity > regulatory factor *(CSU2)
Identifier: 26.1.4.1.1.3
Parent bin: External stimuli response > light > multiple photoreceptor signalling > substrate adaptor module of CUL4-DDB1 ubiquitin ligase complex > COP1 E3 ubiquitin ligase activity
